Xylan Metabolism in Sporocytophaga myxococcoides DSM 11118
Subsystem of EMBL GEMs Sporocytophaga myxococcoides DSM 11118, a genome-scale metabolic model of Sporocytophaga myxococcoides DSM 11118. It holds 6 reactions and 2 genes.
The model file names no subsystems; reactions are grouped by the subsystem or pathway that their identifiers have in BiGG, VMH, KEGG or MetaCyc, so a group may be only a fragment of its pathway.

reaction | equation | compartment | EC | gene rule | PMID
GLCURS1: Alpha-glucuronidase, de-branching xylan | H2O + Xylan (4 backbone units, 1 glcur side chain) <-> D-Glucuronate + Xylotetraose | cytosol | - | - | -
XYLOS1: Exo-xylosidase | 3 H2O + Xylotetraose <-> 4 D-Xylose | cytosol | - | WP_081670844.1 | -
XYLOS2: Exo-xylosidase | 2 H2O + Xylotriose <-> 3 D-Xylose | cytosol | - | WP_081670844.1 | -
XYLOS3: Exo-xylosidase | H2O + Xylobiose <-> 2 D-Xylose | cytosol | - | WP_081670844.1 | -
XYL2e: Xylanase (endo-acting) (extracellular) | H2O + Xylan (12 backbone units, 3 glcur side chain) -> Xylan (4 backbone units, 1 glcur side chain) + Xylan (8 backbone units, 2 glcur side chain) | extracellular space | - | WP_051313187.1 | -
XYLe: Xylanase (endo-acting) (extracellular) | H2O + Xylan (8 backbone units, 2 glcur side chain) -> 2 Xylan (4 backbone units, 1 glcur side chain) | extracellular space | - | WP_051313187.1 | -

Genes: WP_051313187.1, WP_081670844.1